Gluconeogenesis in Acidilutibacter cellobiosedens

Class: Carbohydrate biosynthesis. Proteins placed by automatic annotation (unreviewed entries).

Member: phosphoenolpyruvate carboxykinase (GTP) (EC 4.1.1.32). Genes: pckG (EQM13_03080, A0A410Q9I5)
  oxaloacetate + GTP = phosphoenolpyruvate + GDP + CO2 [RHEA:10388]
Member: pyruvate, water dikinase (EC 2.7.9.2). Genes: EQM13_06520 (A0A410QBN0)
  pyruvate + ATP + H2O = phosphoenolpyruvate + AMP + phosphate + 2 H(+) [RHEA:11364]
Member: glucose-6-phosphate isomerase (EC 5.3.1.9). Genes: pgi (EQM13_15000, A0A410QFS4)
  alpha-D-glucose 6-phosphate = beta-D-fructose 6-phosphate [RHEA:11816]
Member: triose-phosphate isomerase (EC 5.3.1.1). Genes: tpiA (EQM13_12975, A0A410QEK4)
  D-glyceraldehyde 3-phosphate = dihydroxyacetone phosphate [RHEA:18585]
Member: L-serine ammonia-lyase (EC 4.3.1.17). Genes: sdaAB (EQM13_12525, A0A410QEC4)
  L-serine = pyruvate + NH4(+) [RHEA:19169]
Member: pyruvate carboxylase (EC 6.4.1.1). Genes: EQM13_05560 (A0A410QB41)
  hydrogencarbonate + pyruvate + ATP = oxaloacetate + ADP + phosphate + H(+) [RHEA:20844]
